Enzyme: Braf
Organism: Rattus norvegicus (translated from human by orthology)
Modification: phosphorylation

Substrates and sites (the sources may list a subunit or partner of the modifying enzyme):
Map2k1: Ser218 [HPRD, PhosphoSite, SIGNOR, phosphoELM; PMID 8131746]; Ser222 [HPRD, PhosphoSite, SIGNOR, phosphoELM; PMID 8413257]
Map2k2: Ser222 [HPRD, PhosphoSite, SIGNOR, phosphoELM; PMID 8668348]; Ser226 [HPRD, PhosphoSite, SIGNOR, phosphoELM; PMID 8668348]
Mapk7: Tyr221 [SIGNOR; PMID 29483645]